A KEGG organism pathway
Organism: Paenibacillus protaetiae (Prokaryotes > Bacteria > Bacilli > Paenibacillus)
The steps and any description are KEGG's general ones. This genome's genes are matched to them by orthology.

[Reactions]
  Dolichyl phosphate D-mannose + [Protein]-L-serine => (Man)1 (Ser/Thr)1. Dolichyl phosphate D-mannose + [Protein]-L-serine <=> Dolichyl phosphate + G13027 (R07620, EC 2.4.1.109). Catalysed by dolichyl-phosphate-mannose-protein mannosyltransferase: ET464_14445, ET464_14450.

This pathway is Mannose type O-glycan biosynthesis - Paenibacillus protaetiae.
KEGG pathway pprt00515
Class: Metabolism > Glycan biosynthesis and metabolism
